Guanine degradation in Aspergillus nidulans FGSC A4

Class: Purine metabolism. Proteins placed by automatic annotation (unreviewed entries).

Sub-pathway: xanthine from guanine
Step 1 of 1: guanine deaminase (EC 3.5.4.3). Genes: ANIA_06815 (Q5AY15)
  guanine + H2O + H(+) = xanthine + NH4(+) [RHEA:14665]
